Pentose phosphate pathway - Microvirga terrae
KEGG pathway mtez00030
Organism: Microvirga terrae (Prokaryotes > Bacteria > Alphaproteobacteria > Microvirga)
Genes are placed on KEGG's reference pathway by orthology. The organism may not use every step.
Only part of this genome's gene assignments is listed here.
Class: Metabolism > Carbohydrate metabolism

The pentose phosphate pathway is a process of glucose turnover that produces NADPH as reducing equivalents and pentoses as essential parts of nucleotides. There are two different phases in the pathway. One is irreversible oxidative phase in which glucose-6P is converted to ribulose-5P by oxidative decarboxylation, and NADPH is generated. The other is reversible non-oxidative phase in which phosphorylated sugars are interconverted to generate xylulose-5P, ribulose-5P, and ribose-5P. Phosphoribosyl pyrophosphate (PRPP) formed from ribose-5P is an activated compound used in the biosynthesis of histidine and purine/pyrimidine nucleotides. This pathway map also shows the Entner-Doudoroff pathway where 6-P-gluconate is dehydrated and then cleaved into pyruvate and glyceraldehyde-3P.

Pentose phosphate pathway, non-oxidative phase, fructose-6P => ribose-5P (module M00007, complete in this genome):
1) D-Fructose 6-phosphate + D-Glyceraldehyde 3-phosphate <=> D-Erythrose 4-phosphate + D-Xylulose 5-phosphate (R01067, EC 2.2.1.1). Catalysed by transketolase: HPT29_011380, HPT29_011385, tkt (HPT29_021785).
2) D-Erythrose 4-phosphate + D-Fructose 6-phosphate <=> Sedoheptulose 7-phosphate + D-Glyceraldehyde 3-phosphate. Sedoheptulose 7-phosphate + D-Glyceraldehyde 3-phosphate <=> D-Erythrose 4-phosphate + D-Fructose 6-phosphate (R08575, EC 2.2.1.2). Catalysed by transaldolase: tal (HPT29_023935).
3) Sedoheptulose 7-phosphate + D-Glyceraldehyde 3-phosphate <=> D-Ribose 5-phosphate + D-Xylulose 5-phosphate (R01641, EC 2.2.1.1). Catalysed by transketolase: HPT29_011380, HPT29_011385, tkt.
4) D-Xylulose 5-phosphate <=> D-Ribulose 5-phosphate. D-Ribulose 5-phosphate <=> D-Xylulose 5-phosphate (R01529, EC 5.1.3.1). Catalysed by ribulose-phosphate 3-epimerase: rpe (HPT29_008720).
5) D-Ribulose 5-phosphate <=> D-Ribose 5-phosphate. D-Ribose 5-phosphate <=> D-Ribulose 5-phosphate (R01056, EC 5.3.1.6). Catalysed by ribose 5-phosphate isomerase A: rpiA (HPT29_016905); ribose 5-phosphate isomerase B: rpiB (HPT29_025085).

Pentose phosphate pathway (Pentose phosphate cycle) (module M00004, partly present):
1) beta-D-Glucose 6-phosphate => D-Glucono-1,5-lactone 6-phosphate. beta-D-Glucose 6-phosphate + NADP+ <=> D-Glucono-1,5-lactone 6-phosphate + NADPH + H+ (R02736, EC 1.1.1.363, 1.1.1.49). Catalysed by glucose-6-phosphate 1-dehydrogenase: zwf (HPT29_023260). Alternatively: beta-D-Glucose 6-phosphate + NAD+ <=> D-Glucono-1,5-lactone 6-phosphate + NADH + H+ (R10907, EC 1.1.1.363). Catalysed by glucose-6-phosphate 1-dehydrogenase: zwf.
2) D-Glucono-1,5-lactone 6-phosphate => 6-Phospho-D-gluconate. Reaction R02035.
3) 6-Phospho-D-gluconate => D-Ribulose 5-phosphate. 6-Phospho-D-gluconate + NADP+ <=> D-Ribulose 5-phosphate + CO2 + NADPH + H+ (R01528, EC 1.1.1.44). Catalysed by 6-phosphogluconate dehydrogenase: gnd (HPT29_023265). Alternatively: 6-Phospho-D-gluconate + NAD+ <=> D-Ribulose 5-phosphate + CO2 + NADH + H+ (R10221, EC 1.1.1.343). Catalysed by 6-phosphogluconate dehydrogenase: gnd.
4) D-Ribulose 5-phosphate <=> D-Xylulose 5-phosphate. Reaction R01529 (rpe), as in step 4 of module M00007.
5) From the product of step 3: D-Ribulose 5-phosphate <=> D-Ribose 5-phosphate. Reaction R01056 (rpiA, rpiB), as in step 5 of module M00007.
6) D-Ribose 5-phosphate + D-Xylulose 5-phosphate <=> Sedoheptulose 7-phosphate + D-Glyceraldehyde 3-phosphate. Reaction R01641 (HPT29_011380, HPT29_011385, tkt), as in step 3 of module M00007.
7) Sedoheptulose 7-phosphate + D-Glyceraldehyde 3-phosphate <=> D-Erythrose 4-phosphate + D-Fructose 6-phosphate. Reaction R08575 (tal), as in step 2 of module M00007.
8) D-Erythrose 4-phosphate + D-Xylulose 5-phosphate <=> D-Fructose 6-phosphate + D-Glyceraldehyde 3-phosphate. Reaction R01067 (HPT29_011380, HPT29_011385, tkt), as in step 1 of module M00007.
9) D-Fructose 6-phosphate <=> alpha-D-Glucose 6-phosphate. alpha-D-Glucose 6-phosphate <=> D-Fructose 6-phosphate (R13199, EC 5.3.1.9). Catalysed by glucose-6-phosphate isomerase: HPT29_019970.
10) alpha-D-Glucose 6-phosphate <=> beta-D-Glucose 6-phosphate (R02739, EC 5.3.1.9). Catalysed by glucose-6-phosphate isomerase: HPT29_019970.

Further reactions:
  D-Fructose 1,6-bisphosphate <=> D-Glyceraldehyde 3-phosphate. D-Fructose 1,6-bisphosphate <=> Glycerone phosphate + D-Glyceraldehyde 3-phosphate (R01068, EC 4.1.2.13). Catalysed by fructose-bisphosphate aldolase, class II: fba (HPT29_021800).
  2-Dehydro-3-deoxy-6-phospho-D-gluconate <=> D-Glyceraldehyde 3-phosphate + Pyruvate (R05605, EC 4.1.2.14). Catalysed by 2-dehydro-3-deoxyphosphogluconate aldolase / (4S)-4-hydroxy-2-oxoglutarate aldolase: eda (HPT29_007165).
  D-Ribose 5-phosphate <=> 5-Phospho-alpha-D-ribose 1-diphosphate. ATP + D-Ribose 5-phosphate <=> AMP + 5-Phospho-alpha-D-ribose 1-diphosphate (R01049, EC 2.7.6.1). Catalysed by ribose-phosphate pyrophosphokinase: HPT29_006520.
  2-Dehydro-3-deoxy-D-gluconate => 2-Dehydro-3-deoxy-6-phospho-D-gluconate. ATP + 2-Dehydro-3-deoxy-D-gluconate <=> ADP + 2-Dehydro-3-deoxy-6-phospho-D-gluconate (R01541, EC 2.7.1.45). Catalysed by 2-dehydro-3-deoxygluconokinase: HPT29_007170.
  D-Glyceraldehyde 3-phosphate => 3-Phospho-D-glycerate. D-Glyceraldehyde 3-phosphate + NADP+ + H2O <=> 3-Phospho-D-glycerate + NADPH + H+ (R01058, EC 1.2.1.9). Catalysed by glyceraldehyde-3-phosphate dehydrogenase (NADP+): HPT29_028100.
  D-Fructose 1,6-bisphosphate => D-Fructose 6-phosphate. D-Fructose 1,6-bisphosphate + H2O <=> D-Fructose 6-phosphate + Orthophosphate (R00762, EC 3.1.3.11). Catalysed by fructose-1,6-bisphosphatase II / sedoheptulose-1,7-bisphosphatase: glpX (HPT29_014250).
  alpha-D-Glucose 6-phosphate <=> beta-D-Fructose 6-phosphate (R02740, EC 5.3.1.9). Catalysed by glucose-6-phosphate isomerase: HPT29_019970.
  D-Gluconic acid => 2-Keto-D-gluconic acid. D-Gluconic acid + FAD <=> 2-Keto-D-gluconic acid + FADH2 (R01741, EC 1.1.99.3). Catalysed by gluconate 2-dehydrogenase alpha chain: HPT29_026010; gluconate 2-dehydrogenase gamma chain: HPT29_026015.
  D-Glycerate => 2-Phospho-D-glycerate. D-Glycerate + ATP <=> 2-Phospho-D-glycerate + ADP (R08572, EC 2.7.1.165). Catalysed by glycerate 2-kinase: HPT29_006245.
  D-Glucono-1,5-lactone => D-Gluconic acid. D-Glucono-1,5-lactone + H2O <=> D-Gluconic acid (R01519, EC 3.1.1.17). Catalysed by gluconolactonase: HPT29_008375, HPT29_024630, HPT29_026845.
  D-Ribose <=> D-Ribose 5-phosphate. ATP + D-Ribose <=> ADP + D-Ribose 5-phosphate (R01051, EC 2.7.1.15). Catalysed by ribokinase: HPT29_011875.
  alpha-D-Ribose 1-phosphate <=> D-Ribose 5-phosphate (R01057, EC 5.4.2.2, 5.4.2.7). Catalysed by phosphoglucomutase: HPT29_023605; phosphopentomutase: HPT29_005625.
  beta-D-Glucose <=> D-Glucono-1,5-lactone. beta-D-Glucose + NAD+ <=> D-Glucono-1,5-lactone + NADH + H+ (R01520, EC 1.1.1.47). Catalysed by glucose 1-dehydrogenase: HPT29_025135.
  beta-D-Glucose <=> D-Glucono-1,5-lactone. beta-D-Glucose + NADP+ <=> D-Glucono-1,5-lactone + NADPH + H+ (R01521, EC 1.1.1.47). Catalysed by glucose 1-dehydrogenase: HPT29_025135.
  2-Deoxy-D-ribose 1-phosphate <=> 2-Deoxy-D-ribose 5-phosphate (R02749, EC 5.4.2.7). Catalysed by phosphopentomutase: HPT29_005625.
  2-Deoxy-D-ribose 5-phosphate <=> D-Glyceraldehyde 3-phosphate. 2-Deoxy-D-ribose 5-phosphate <=> D-Glyceraldehyde 3-phosphate + Acetaldehyde (R01066, EC 4.1.2.4). Catalysed by deoxyribose-phosphate aldolase: deoC (HPT29_005575).
  Deoxyribose <=> 2-Deoxy-D-ribose 5-phosphate. 2-Deoxy-D-ribose 5-phosphate + ADP <=> Deoxyribose + ATP (R02750, EC 2.7.1.15). Catalysed by ribokinase: HPT29_011875.
  D-Glucose => D-Glucono-1,5-lactone. D-Glucose + Ubiquinone <=> D-Glucono-1,5-lactone + Ubiquinol (R06620, EC 1.1.5.2). Catalysed by quinoprotein glucose dehydrogenase: HPT29_019705.
  D-Glucosaminate-6-phosphate => 2-Dehydro-3-deoxy-6-phospho-D-gluconate. D-Glucosaminate-6-phosphate <=> 2-Dehydro-3-deoxy-6-phospho-D-gluconate + Ammonia (R10408, EC 4.3.1.29). Catalysed by D-glucosaminate-6-phosphate ammonia-lyase: HPT29_011305.

Modules complete in this genome:
  Glucuronate degradation, glucuronate => pyruvate + glyceraldehyde-3P (M00061)
  PRPP biosynthesis, ribose-5P => PRPP (M00005)
  Pentose phosphate pathway, non-oxidative phase, fructose-6P => ribose-5P (M00007)
